L-leucine biosynthesis in Segatella hominis

Class: Amino-acid biosynthesis. Proteins placed by automatic annotation (unreviewed entries).

Sub-pathway: L-leucine from 3-methyl-2-oxobutanoate
Step 1 of 4: 2-isopropylmalate synthase (EC 2.3.3.13). Genes: leuA (EXN75_03775, A0A4Y8VS50)
  3-methyl-2-oxobutanoate + acetyl-CoA + H2O = (2S)-2-isopropylmalate + CoA + H(+) [RHEA:21524]
Step 2 of 4: 3-isopropylmalate dehydratase (EC 4.2.1.33). Genes: leuD (EXN75_03765, A0A4Y8VSN8), leuC (EXN75_03770, A0A4Y8VSZ4)
  (2R,3S)-3-isopropylmalate = (2S)-2-isopropylmalate [RHEA:32287]
Step 3 of 4: 3-isopropylmalate dehydrogenase (EC 1.1.1.85). Genes: leuB (EXN75_03755, A0A4Y8VSH1)
  (2R,3S)-3-isopropylmalate + NAD(+) = 4-methyl-2-oxopentanoate + CO2 + NADH [RHEA:32271]
Step 4 of 4: branched-chain-amino-acid transaminase (EC 2.6.1.42). Genes: EXN75_09335 (A0A4Y8VID2)
  L-isoleucine + 2-oxoglutarate = (S)-3-methyl-2-oxopentanoate + L-glutamate [RHEA:24801]
  L-valine + 2-oxoglutarate = 3-methyl-2-oxobutanoate + L-glutamate [RHEA:24813]
  L-leucine + 2-oxoglutarate = 4-methyl-2-oxopentanoate + L-glutamate [RHEA:18321]
